Pathway: Integrated stress response (ISR) signaling pathway - Vibrio splendidus
KEGG pathway vsl04156
Organism: Vibrio splendidus (Prokaryotes > Bacteria > other Gammaproteobacteria > Vibrio)
Derived from the reference map by orthology, which does not show that the pathway is active here.
Class: Cellular Processes > Cell growth and death

[Genes]
- htpG (LTQ54_12950): molecular chaperone HtpG [K04079]
- LTQ54_05060: tRNA-Met [K14230]
- LTQ54_05075: tRNA-Met [K14230]
- LTQ54_05095: tRNA-Met [K14230]
- LTQ54_05135: tRNA-Met [K14230]
- LTQ54_06730: tRNA-Ile [K14230]
- LTQ54_07415: tRNA-Met [K14230]
- LTQ54_07425: tRNA-Met [K14230]
- LTQ54_07435: tRNA-Met [K14230]
- LTQ54_07445: tRNA-Met [K14230]
- LTQ54_07455: tRNA-Met [K14230]
- LTQ54_07465: tRNA-Met [K14230]
- LTQ54_07475: tRNA-Met [K14230]
- LTQ54_07485: tRNA-Met [K14230]
- LTQ54_11755: tRNA-Met [K14230]
- dnaK (LTQ54_05520): molecular chaperone DnaK [K04043]
- dnaK (LTQ54_13510): molecular chaperone DnaK [K04043]
- groL (LTQ54_07580): chaperonin GroEL [K04077; EC 5.6.1.7]
